# HAUS7
Organism: Homo sapiens
Evidence: text mining, prediction, high-throughput screens or automatic expansion of pathway diagrams; not curated as such by hand
Identifier: Q99871
Protein name: HAUS augmin-like complex subunit 7

Text-mined or predicted regulation:
- Transcription factors without a cited paper, each regulates transcription of HAUS7: CEBPA, E2F1, E2F4, EGR1, FOS, GATA2, HNF4A, MITF, TFAP2C [PAZAR, DoRothEA confidence D]